AGORA2 Anaerobaculum hydrogeniformans OS1 ATCC BAA 1850: Glycine, serine, alanine, and threonine metabolism
Organism: Anaerobaculum hydrogeniformans OS1 ATCC BAA 1850
20 reactions and 30 genes.

- L-aspartate + ATP -> 4-Phospho-L-aspartate + ADP in the cytosol. aspartate kinase, irreversible, encoded by 592015.5.1158.peg or 592015.5.567.peg.
- L-Aspartate 4-semialdehyde + NADP+ + phosphate <-> 4-Phospho-L-aspartate + H+ + NADPH in the cytosol. aspartate-semialdehyde dehydrogenase (EC 1.2.1.11), encoded by 592015.5.1157_2.peg. MetaNetX MNXR832.
- L-serine + 5,6,7,8-Tetrahydrofolate <-> Glycine + H2O + 5,10-Methylenetetrahydrofolate in the cytosol. Glycine Hydroxymethyltransferase, Reversible (EC 2.1.2.1), encoded by 592015.5.1341.peg or 592015.5.144.peg or 592015.5.957.peg. Rhea 15484; KEGG R00945; MetaNetX MNXR100142.
- Glycine + H+ + Lipoylprotein -> S-Aminomethyldihydrolipoylprotein + CO2 in the cytosol. glycine-cleavage complex (EC 1.4.4.2), encoded by (592015.5.peg.2093 and 592015.5.peg.2094 and 592015.5.peg.2095) or (592015.5.peg.341 and 592015.5.peg.342). MetaNetX MNXR55549.
- S-Aminomethyldihydrolipoylprotein + 5,6,7,8-Tetrahydrofolate -> Dihydrolipolprotein + 5,10-Methylenetetrahydrofolate + Ammonium in the cytosol. glycine cleavage complex (EC 2.1.2.10), encoded by (592015.5.peg.2091 and 592015.5.peg.2092) or (592015.5.peg.2092 and 592015.5.peg.2357). MetaNetX MNXR82977.
- Dihydrolipolprotein + NAD+ -> H+ + Lipoylprotein + NADH in the cytosol. glycine-cleavage complex (EC 1.8.1.4), encoded by (592015.5.peg.2092 and 592015.5.peg.2093 and 592015.5.peg.2094 and 592015.5.peg.2095) or 592015.5.peg.2096 or (592015.5.peg.341 and 592015.5.peg.342). MetaNetX MNXR2572.
- Acetyl-CoA + Glycine <-> L-2-amino-3-oxobutanoic acid + CoA in the cytosol. glycine C-acetyltransferase (EC 2.3.1.29), encoded by 592015.5.1212_5.peg. MetaNetX MNXR69171.
- L-2-amino-3-oxobutanoic acid + H+ -> ammonioacetone + CO2 in the cytosol. L-2-amino-3-oxobutanoate decarboxylation (spontaneous) (EC 1.1.1.381), no gene assigned. MetaNetX MNXR68366.
- H+ + 3-hydroxypyruvate + NADH <-> D-glycerate + NAD+ in the cytosol. glycerate dehydrogenase (EC 1.1.1.29), encoded by 592015.5.peg.1524. MetaNetX MNXR2769.
- H+ + 3-hydroxypyruvate + NADPH <-> D-glycerate + NADP+ in the cytosol. Glycerate dehydrogenase (NADP) (EC 1.1.1.79, 1.1.1.81), encoded by 592015.5.peg.1524. MetaNetX MNXR3016.
- L-homoserine + NAD+ <-> L-Aspartate 4-semialdehyde + H+ + NADH in the cytosol. homoserine dehydrogenase (NADH) (EC 1.1.1.3), encoded by 592015.5.1706.peg or 592015.5.2181.peg. MetaNetX MNXR3044.
- L-homoserine + NADP+ <-> L-Aspartate 4-semialdehyde + H+ + NADPH in the cytosol. homoserine dehydrogenase (NADPH) (EC 1.1.1.3), encoded by 592015.5.1706.peg or 592015.5.2181.peg. MetaNetX MNXR3045.
- ATP + L-homoserine -> ADP + H+ + O-phosphonato-L-homoserine(2-) in the cytosol. homoserine kinase (EC 2.7.1.39), encoded by 592015.5.1159_6.peg. Rhea 13988; KEGG R01771; MetaNetX MNXR100737.
- H2O + O-phosphonato-L-homoserine(2-) -> phosphate + L-threonine in the cytosol. Threonine Synthase (EC 4.2.3.1), encoded by 592015.5.1160.peg or 592015.5.1336.peg. KEGG R01466; MetaNetX MNXR104846.
- L-threonine -> Acetaldehyde + Glycine in the cytosol. Threonine aldolase, encoded by 592015.5.1688.peg.
- NAD+ + L-threonine -> L-2-amino-3-oxobutanoic acid + H+ + NADH in the cytosol. L-threonine dehydrogenase (EC 1.1.1.103), encoded by 592015.5.1516.peg. MetaNetX MNXR69968.
- L-threonine -> 2-Oxobutanoate + Ammonium in the cytosol. L-Threonine Deaminase (EC 4.3.1.19), encoded by 592015.5.1878_2.peg or 592015.5.1926_1.peg or 592015.5.774_2.peg. KEGG R00996; MetaNetX MNXR104714.
- 2-Oxobutanoate + CoA + NAD+ -> CO2 + NADH + Propanoyl-CoA in the cytosol. 2-Oxobutanoate Dehydrogenase, Cytosolic, no gene assigned. MetaNetX MNXR102133.
- 3-Phospho-D-glycerate + NAD+ <-> 3-phosphonatooxypyruvate(3-) + H+ + NADH in the cytosol. 3-Phospho-D-glycerateNAD+ 2-oxidoreductase (EC 1.1.1.95), encoded by 592015.5.1953.peg or 592015.5.506.peg. MetaNetX MNXR4184.
- 3-phosphonatooxypyruvate(3-) + L-glutamate -> 2-Oxoglutarate + O-Phospho-L-serine in the cytosol. Phosphoserine Transaminase (EC 2.6.1.52), encoded by 592015.5.1673_5.peg. Rhea 14332; KEGG R04173; MetaNetX MNXR103225.

Genes: 592015.5.1157_2.peg, 592015.5.1158.peg, 592015.5.567.peg, 592015.5.peg.2093, 592015.5.peg.2094, 592015.5.peg.2095, 592015.5.peg.341, 592015.5.peg.342, 592015.5.peg.2091, 592015.5.peg.2092, 592015.5.peg.2357, 592015.5.peg.2096, 592015.5.1341.peg, 592015.5.144.peg, 592015.5.957.peg, 592015.5.1212_5.peg, 592015.5.peg.1524, 592015.5.1706.peg, 592015.5.2181.peg, 592015.5.1159_6.peg, 592015.5.1953.peg, 592015.5.506.peg, 592015.5.1673_5.peg, 592015.5.1688.peg, 592015.5.1516.peg, 592015.5.1878_2.peg, 592015.5.1926_1.peg, 592015.5.774_2.peg, 592015.5.1160.peg, 592015.5.1336.peg